# Nucleotide metabolism > pyrimidines > catabolism > alanine aminotransferase (PYD4)

Organism: Musa acuminata
Source: MapMan bin assignment (PLAZA 5.0)

Genes assigned to this bin (4):
Ma06_g34280, Ma10_g18940, Ma05_g08240, Ma08_g17070

Identifier: 6.2.4.6
Parent bin: Nucleotide metabolism > pyrimidines > catabolism
